A KEGG organism pathway
Organism: Polynucleobacter sp. SHI2 (Prokaryotes > Bacteria > Betaproteobacteria > Polynucleobacter)
The steps and any description are KEGG's general ones. This genome's genes are matched to them by orthology.

[Reactions]
2-Oxocyclohexane-1-carbonyl-CoA => Pimeloyl-CoA. 2-Oxocyclohexane-1-carbonyl-CoA + H2O <=> Pimeloyl-CoA (R05592, EC 3.1.2.-). Catalysed by 2-ketocyclohexanecarboxyl-CoA hydrolase: menB_3 (PSHI2_18840).
2-Oxo-2,3-dihydrofuran-5-acetate => 3-Oxoadipate. 2-Oxo-2,3-dihydrofuran-5-acetate + H2O <=> 3-Oxoadipate (R02991, EC 3.1.1.24). Catalysed by 3-oxoadipate enol-lactonase: PSHI2_03890, pcaD_1 (PSHI2_08400), pcaD_2 (PSHI2_13180).
Cyclohexane-1-carboxylate => trans-4-Hydroxycyclohexanecarboxylate. Cyclohexane-1-carboxylate + 2 Reduced ferredoxin + Oxygen + 2 H+ <=> trans-4-Hydroxycyclohexanecarboxylate + 2 Oxidized ferredoxin + H2O (R13327, EC 1.14.15.40). Catalysed by ferredoxin, 2Fe-2S: fdx (PSHI2_08780).
3-Oxoadipate => 3-Oxoadipyl-CoA. Succinyl-CoA + 3-Oxoadipate <=> Succinate + 3-Oxoadipyl-CoA (R02990, EC 2.8.3.6). Catalysed by 3-oxoadipate CoA-transferase, alpha subunit: pcaI (PSHI2_13020); 3-oxoadipate CoA-transferase, beta subunit: catJ (PSHI2_13010).
3-Oxoadipyl-CoA => Succinyl-CoA + Acetyl-CoA. Succinyl-CoA + Acetyl-CoA <=> CoA + 3-Oxoadipyl-CoA (R00829, EC 2.3.1.16, 2.3.1.174). Catalysed by acetyl-CoA acyltransferase: PSHI2_12080; 3-oxoadipyl-CoA thiolase: pcaF (PSHI2_13000).
2-Carboxy-2,5-dihydro-5-oxofuran-2-acetate <=> 2-Oxo-2,3-dihydrofuran-5-acetate. 2-Carboxy-2,5-dihydro-5-oxofuran-2-acetate <=> 2-Oxo-2,3-dihydrofuran-5-acetate + CO2 (R03470, EC 4.1.1.44). Catalysed by 4-carboxymuconolactone decarboxylase: PSHI2_06070.
3,4-Dihydroxybenzoate => 4-Carboxy-2-hydroxymuconate semialdehyde. 3,4-Dihydroxybenzoate + Oxygen <=> 4-Carboxy-2-hydroxymuconate semialdehyde (R01632, EC 1.13.11.8). Catalysed by protocatechuate 4,5-dioxygenase, alpha chain: PSHI2_17650; protocatechuate 4,5-dioxygenase, beta chain: pcaH (PSHI2_17660).
Parapyruvate => Pyruvate. Parapyruvate <=> 2 Pyruvate (R00008, EC 4.1.3.17). Catalysed by 4-hydroxy-4-methyl-2-oxoglutarate aldolase: PSHI2_17630.
4-Hydroxybenzoate <=> 3,4-Dihydroxybenzoate. 4-Hydroxybenzoate + Oxygen + NADPH + H+ <=> 3,4-Dihydroxybenzoate + NADP+ + H2O (R01298, EC 1.14.13.2). Catalysed by p-hydroxybenzoate 3-monooxygenase: pobA (PSHI2_17690).
3-Hydroxypimeloyl-CoA => 3-Oxopimeloyl-CoA. 3-Hydroxypimeloyl-CoA + NAD+ <=> 3-Oxopimeloyl-CoA + NADH + H+ (R05305, EC 1.1.1.35). Catalysed by 3-hydroxyacyl-CoA dehydrogenase: PSHI2_12070.
3-Oxopimeloyl-CoA => Glutaryl-CoA. 3-Oxopimeloyl-CoA + CoA <=> Glutaryl-CoA + Acetyl-CoA (R05586, EC 2.3.1.16). Catalysed by acetyl-CoA acyltransferase: PSHI2_12080.
Glutaryl-CoA => Crotonoyl-CoA. Glutaryl-CoA + Electron-transferring flavoprotein <=> Crotonoyl-CoA + Reduced electron-transferring flavoprotein + CO2 (R02488, EC 1.3.8.6). Catalysed by glutaryl-CoA dehydrogenase: gcdH (PSHI2_10670).
Crotonoyl-CoA => (S)-3-Hydroxybutanoyl-CoA. (S)-3-Hydroxybutanoyl-CoA <=> Crotonoyl-CoA + H2O (R03026, EC 4.2.1.17). Catalysed by enoyl-CoA hydratase: PSHI2_09960.
(S)-3-Hydroxybutanoyl-CoA => Acetoacetyl-CoA. (S)-3-Hydroxybutanoyl-CoA + NADP+ <=> Acetoacetyl-CoA + NADPH + H+ (R01976, EC 1.1.1.157). Catalysed by 3-hydroxybutyryl-CoA dehydrogenase: PSHI2_11260, paaH (PSHI2_13420), hbdA (PSHI2_16580), PSHI2_17870.
Acetoacetyl-CoA => Acetyl-CoA. 2 Acetyl-CoA <=> CoA + Acetoacetyl-CoA (R00238, EC 2.3.1.16, 2.3.1.9). Catalysed by acetyl-CoA C-acetyltransferase: PSHI2_11670; acetyl-CoA acyltransferase: PSHI2_12080.
3-Hydroxybenzoate => 2,5-Dihydroxybenzoate. 3-Hydroxybenzoate + Oxygen + NADH + H+ <=> 2,5-Dihydroxybenzoate + NAD+ + H2O (R02589, EC 1.14.13.24). Catalysed by 3-hydroxybenzoate 6-monooxygenase: PSHI2_16830.
2-Hydroxy-2-hydropyrone-4,6-dicarboxylate => 2-Pyrone-4,6-dicarboxylate. 2-Hydroxy-2-hydropyrone-4,6-dicarboxylate + NAD+ <=> 2-Pyrone-4,6-dicarboxylate + NADH + H+ (R04278, EC 1.1.1.312). Catalysed by 2-hydroxy-4-carboxymuconate semialdehyde hemiacetal dehydrogenase: PSHI2_17670.
2-Pyrone-4,6-dicarboxylate => (1E)-4-Oxobut-1-ene-1,2,4-tricarboxylate. 2-Pyrone-4,6-dicarboxylate + H2O <=> (1E)-4-Oxobut-1-ene-1,2,4-tricarboxylate (R04277, EC 3.1.1.57). Catalysed by 2-pyrone-4,6-dicarboxylate lactonase: PSHI2_03820, PSHI2_17640.
(1E)-4-Oxobut-1-ene-1,2,4-tricarboxylate => 4-Carboxy-4-hydroxy-2-oxoadipate. 4-Carboxy-4-hydroxy-2-oxoadipate <=> (1E)-4-Oxobut-1-ene-1,2,4-tricarboxylate + H2O (R04478, EC 4.2.1.83). Catalysed by 4-oxalmesaconate hydratase: fldW (PSHI2_17620).
4-Carboxy-4-hydroxy-2-oxoadipate <=> Oxaloacetate + Pyruvate (R00350, EC 4.1.3.17). Catalysed by 4-hydroxy-4-methyl-2-oxoglutarate aldolase: PSHI2_17630.
2-Hydroxy-2-hydropyrone-4,6-dicarboxylate => 2-Pyrone-4,6-dicarboxylate. 2-Hydroxy-2-hydropyrone-4,6-dicarboxylate + NADP+ <=> 2-Pyrone-4,6-dicarboxylate + NADPH + H+ (R04279, EC 1.1.1.312). Catalysed by 2-hydroxy-4-carboxymuconate semialdehyde hemiacetal dehydrogenase: PSHI2_17670.

The pathway described above: Benzoate degradation - Polynucleobacter sp. SHI2
KEGG pathway poly00362
Class: Metabolism > Xenobiotics biodegradation and metabolism
